Organism: Lotus japonicus
Source: MapMan bin assignment (MapMan store resource 543)

TFC cofactors (5):
lotjagi1g1v0021600 lotjagi4g1v0396500 lotjagi5g1v0133300 lotjagi5g1v0344800 lotjagi6g1v0275000

Cofactor (3):
lotjagi1g1v0416800 lotjagi3g1v0318600 lotjagi4g1v0117600

MapMan bin: Cytoskeleton organisation > actin and tubulin folding > post-CCT Tubulin folding pathway
Identifier: 20.3.3
Parent bin: Cytoskeleton organisation > actin and tubulin folding
Child terms with annotated genes: Cytoskeleton organisation > actin and tubulin folding > post-CCT Tubulin folding pathway > TFC tubulin folding cofactors (5); Cytoskeleton organisation > actin and tubulin folding > post-CCT Tubulin folding pathway > tubulin folding cofactor (ARL2) (3)
